Pathway: Biosynthesis of unsaturated fatty acids - Zobellia laminariae
KEGG pathway zla01040
Organism: Zobellia laminariae (Prokaryotes > Bacteria > Bacteroidota > Zobellia)
Genes are placed on KEGG's reference pathway by orthology. The organism may not use every step.
Only part of this genome's gene assignments is listed here.
Class: Metabolism > Lipid metabolism

Reactions
* (6Z,9Z,12Z,15Z,18Z,21Z)-Tetracosahexaenoyl-CoA => (2E,6Z,9Z,12Z,15Z,18Z,21Z)-Tetracosaheptaenoyl-CoA. (6Z,9Z,12Z,15Z,18Z,21Z)-Tetracosahexaenoyl-CoA + Oxygen <=> (2E,6Z,9Z,12Z,15Z,18Z,21Z)-Tetracosaheptaenoyl-CoA + Hydrogen peroxide (R07934, EC 1.3.3.6). Catalysed by acyl-CoA oxidase: Q5W13_11800.
* (6Z,9Z,12Z,15Z,18Z)-Tetracosapentaenoyl-CoA => (2E,6Z,9Z,12Z,15Z,18Z)-Tetracosahexaenoyl-CoA. (6Z,9Z,12Z,15Z,18Z)-Tetracosapentaenoyl-CoA + Oxygen <=> (2E,6Z,9Z,12Z,15Z,18Z)-Tetracosahexaenoyl-CoA + Hydrogen peroxide (R07950, EC 1.3.3.6). Catalysed by acyl-CoA oxidase: Q5W13_11800.
* Palmitoyl-CoA => Hexadecanoic acid. Palmitoyl-CoA + H2O <=> CoA + Hexadecanoic acid (R01274, EC 3.1.2.2, 3.1.2.-). Catalysed by acyl-CoA thioesterase I: Q5W13_13410.
